A KEGG organism pathway
Organism: Poseidonibacter lekithochrous (Prokaryotes > Bacteria > Campylobacterota > Poseidonibacter)
The steps and any description are KEGG's general ones. This genome's genes are matched to them by orthology.

Interactions and regulation (reference wiring, genes placed by orthology):
* cheA1/cheA2 activates cheY1 group (cheY1, cheY2, cheY3, ALEK_0707 [cheY], ALEK_1279 [cheY]), cheB1/cheB2 and cheV1/cheV2 by phosphorylation.
* cheB1/cheB2 activates and inhibits ALEK_1102 [mcp]/ALEK_2107 [mcp] by demethylation.
* ALEK_1102 [mcp]/ALEK_2107 [mcp] activates the complex of cheW1/cheW2 + cheA1/cheA2.
* cheY1 group acts indirectly on the complex of fliY/fliN + fliM + fliG.
* cheY1 group dissociates from cheC1/cheC2.
* cheC1/cheC2 binds cheD.
* cheD activates ALEK_1102 [mcp]/ALEK_2107 [mcp].
* The complex of fliY/fliN + fliM + fliG acts indirectly on the complex of motAII + motBII.
* cheR1/cheR2/ALEK_1703 [cheR] activates and inhibits ALEK_1102 [mcp]/ALEK_2107 [mcp] by methylation.
* fliY/fliN inhibits cheY1 group by dephosphorylation.
* D-Ribose activates ALEK_1687 [rbsB].
* Dipeptide activates ALEK_2156 [dppA].

Genes:
* cheR1 (ALEK_1398): MCP protein methyltransferase [K00575; EC 2.1.1.80]
* ALEK_1703: MCP protein-glutamate methylesterase\/MCP protein methyltransferase, putative CheRB fusion protein [K00575; EC 2.1.1.80]
* cheR2 (ALEK_1859): MCP protein methyltransferase [K00575; EC 2.1.1.80]
* fliG (ALEK_2858): flagellar motor switch protein FliG [K02410]
* fliM (ALEK_3151): flagellar motor switch protein FliM [K02416]
* fliY (ALEK_2849): flagellar motor switch protein FliN [K02417]
* fliN (ALEK_2856): flagellar motor switch protein FliN [K02417]
* motAII (ALEK_2848): chemotaxis protein MotA [K02556]
* motBII (ALEK_2847): chemotaxis protein MotB [K02557]
* ALEK_1102: NIT sensor-containing MCP-domain signal transduction protein [K03406]
* ALEK_2107: Cache sensor-containing MCP-domain signal transduction protein [K03406]
* cheA1 (ALEK_1403): chemotaxis sensory histidine kinase [K03407; EC 2.7.13.3]
* cheA2 (ALEK_1860): chemotaxis sensory histidine kinase [K03407; EC 2.7.13.3]
* cheW1 (ALEK_0693): purine-binding chemotaxis protein CheW [K03408]
* cheW2 (ALEK_1400): purine-binding chemotaxis protein CheW [K03408]
* cheC1 (ALEK_0706): chemotaxis protein CheC [K03410]
* cheC2 (ALEK_1280): chemotaxis protein CheC [K03410]
* cheD (ALEK_1858): chemotaxis protein CheD [K03411; EC 3.5.1.44]
* cheB1 (ALEK_1396): MCP protein-glutamate methylesterase (signal receiver domain) [K03412; EC 3.1.1.61, 3.5.1.44]
* cheB2 (ALEK_1857): MCP protein-glutamate methylesterase (signal receiver domain) [K03412; EC 3.1.1.61, 3.5.1.44]
* ALEK_0707: two-component system, chemotaxis family, chemotaxis protein CheY [K03413]
* ALEK_1279: two-component system, chemotaxis family, chemotaxis protein CheY [K03413]
* cheY1 (ALEK_1405): two-component system, chemotaxis family, chemotaxis protein CheY [K03413]
* cheY2 (ALEK_1861): two-component system, chemotaxis family, chemotaxis protein CheY [K03413]
* cheY3 (ALEK_2863): two-component system, chemotaxis family, chemotaxis protein CheY [K03413]
* cheV1 (ALEK_0926): two-component system, chemotaxis family, chemotaxis protein CheV [K03415]
* cheV2 (ALEK_1399): two-component system, chemotaxis family, chemotaxis protein CheV [K03415]
* ALEK_1687: ribose transport system substrate-binding protein [K10439]
* ALEK_2156: dipeptide transport system substrate-binding protein [K12368]

This pathway is Bacterial chemotaxis - Poseidonibacter lekithochrous.
KEGG pathway alk02030
Class: Cellular Processes > Cell motility
